Pathway: D-Amino acid metabolism - Levilactobacillus brevis ATCC 367
KEGG pathway lbr00470
Organism: Levilactobacillus brevis ATCC 367 (Prokaryotes > Bacteria > Bacilli > Levilactobacillus)
The steps and any description are KEGG's general ones. This genome's genes are matched to them by orthology.
Class: Metabolism > Metabolism of other amino acids

[Reactions]
  L-Alanine <=> D-Alanine (R00401, EC 5.1.1.1). Catalysed by alanine racemase: LVIS_0508.
  D-Alanine => D-Alanyl-D-alanine. ATP + 2 D-Alanine <=> ADP + Orthophosphate + D-Alanyl-D-alanine (R01150, EC 6.3.2.4). Catalysed by D-alanine-D-alanine ligase: LVIS_1268.
  D-Alanine => O-D-Alanyl-poly(ribitol phosphate). ATP + D-Alanine + Poly(ribitol phosphate) <=> AMP + Diphosphate + O-D-Alanyl-poly(ribitol phosphate) (R02718, EC 6.1.1.13). Catalysed by D-alanine--poly(phosphoribitol) ligase subunit 1: LVIS_1326; D-alanine--poly(phosphoribitol) ligase subunit 2: LVIS_1324.
  L-Aspartate <=> D-Aspartate (R00491, EC 5.1.1.13). Catalysed by aspartate racemase: LVIS_1499.
  D-Glutamate => UDP-N-acetylmuramoyl-L-alanyl-D-glutamate. ATP + UDP-N-acetylmuramoyl-L-alanine + D-Glutamate <=> ADP + Orthophosphate + UDP-N-acetylmuramoyl-L-alanyl-D-glutamate (R02783, EC 6.3.2.9). Catalysed by UDP-N-acetylmuramoylalanine--D-glutamate ligase: LVIS_1450.
  L-Glutamate <=> D-Glutamate (R00260, EC 5.1.1.3). Catalysed by glutamate racemase: LVIS_1214.
